Organism: Oryza glaberrima
Source: PlantRegMap (part 2 of 3)
Method: promoter motif matches that lie in conserved elements or pass the FunTFBS conservation filter

Targets with a motif in a conserved element, continued:
ORGLA03G0348200, ORGLA04G0167300, ORGLA07G0257400, ORGLA03G0230600, ORGLA07G0017300, ORGLA03G0306000, ORGLA02G0187600, ORGLA10G0133500, ORGLA01G0161500, ORGLA02G0179400, ORGLA01G0219000, ORGLA01G0274600, ORGLA02G0315800, ORGLA10G0000300, ORGLA12G0148100, EPlOGLG00000023681, ORGLA03G0116800, ORGLA09G0076200, ORGLA05G0144500, ORGLA06G0139500, ORGLA12G0032800, ORGLA01G0333600, ORGLA08G0231100, ORGLA11G0005100, ORGLA03G0052900,
ORGLA07G0142300, ORGLA08G0114500, ORGLA09G0127700, ORGLA01G0060400, EPlOGLG00000002299, ORGLA07G0210000, ORGLA03G0409000, ORGLA07G0150100, ORGLA05G0159600, ORGLA01G0298000, ORGLA05G0090800, ORGLA03G0076100, ORGLA06G0286600, ORGLA02G0172500, ORGLA01G0360300, EPlOGLG00000018164, EPlOGLG00000008457, EPlOGLG00000025306, ORGLA07G0141300, EPlOGLG00000040305, ORGLA01G0247900, ORGLA02G0196100, ORGLA10G0146800, ORGLA06G0210800, ORGLA06G0167000,
ORGLA01G0364900, ORGLA08G0231300, ORGLA03G0311700, ORGLA06G0042400, ORGLA03G0015200, ORGLA03G0170500, ORGLA02G0190400, ORGLA06G0090800, ORGLA03G0117800, ORGLA01G0326800, ORGLA03G0181600, EPlOGLG00000022608, EPlOGLG00000035458, ORGLA03G0050600, ORGLA07G0004300, ORGLA06G0151800, ORGLA01G0209500, ORGLA10G0130200, ORGLA03G0157100, ORGLA03G0334400, ORGLA03G0382700, ORGLA03G0336600, ORGLA04G0240700, ORGLA02G0200300, ORGLA02G0332200,
EPlOGLG00000032105, ORGLA07G0244400, ORGLA06G0032700, ORGLA02G0155200, ORGLA03G0345300, ORGLA03G0403600, ORGLA02G0141000, ORGLA01G0338600, ORGLA05G0235700, ORGLA02G0250900, ORGLA03G0135700, ORGLA03G0108100, ORGLA05G0243600, ORGLA08G0066600, ORGLA04G0089100, ORGLA04G0178300, ORGLA04G0154200, ORGLA03G0112200, ORGLA02G0117300, ORGLA03G0248000, ORGLA01G0160800, EPlOGLG00000018869, ORGLA09G0020200, ORGLA09G0110000, ORGLA06G0166900,
EPlOGLG00000024001, ORGLA10G0128000, EPlOGLG00000001984, ORGLA07G0223700, ORGLA03G0177400, ORGLA07G0249400, ORGLA03G0167400, ORGLA12G0116300, ORGLA06G0072500, ORGLA02G0319300, ORGLA04G0047300, ORGLA04G0169300, ORGLA03G0312100, ORGLA11G0014300, EPlOGLG00000024601, ORGLA10G0146900, EPlOGLG00000001788, ORGLA07G0197200, ORGLA01G0270600, EPlOGLG00000000789, ORGLA01G0086000, ORGLA02G0101400, ORGLA03G0357300, ORGLA01G0280500, EPlOGLG00000006568,
EPlOGLG00000040481, ORGLA06G0142600, ORGLA07G0148500, ORGLA03G0380300, ORGLA04G0209500, ORGLA03G0181500, ORGLA06G0019000, ORGLA01G0341100, ORGLA04G0226500, ORGLA10G0023100, ORGLA02G0179900, ORGLA05G0232600, EPlOGLG00000019893, ORGLA01G0299500, ORGLA02G0264400, ORGLA05G0180900, ORGLA07G0187300, EPlOGLG00000032185, ORGLA02G0180300, ORGLA01G0137800, ORGLA04G0148700, ORGLA01G0384300, ORGLA12G0117000, ORGLA01G0041500, ORGLA05G0150700,
ORGLA07G0175600, EPlOGLG00000012424, ORGLA05G0044100, ORGLA12G0020900, EPlOGLG00000003792, ORGLA05G0171200, EPlOGLG00000032284, ORGLA04G0243000, ORGLA06G0117200, EPlOGLG00000038572, ORGLA03G0343700, ORGLA04G0189100, ORGLA03G0163400, ORGLA03G0310200, ORGLA01G0185100, ORGLA01G0023400, ORGLA07G0210800, ORGLA10G0143800, ORGLA12G0169500, ORGLA07G0132500, EPlOGLG00000008811, ORGLA08G0161600, ORGLA11G0091300, ORGLA01G0396500, EPlOGLG00000027515,
ORGLA11G0068500, EPlOGLG00000019426, ORGLA12G0135900, ORGLA11G0188200, EPlOGLG00000030834, ORGLA03G0136600, ORGLA06G0223600, ORGLA01G0243100, ORGLA03G0347700, EPlOGLG00000026521, ORGLA02G0323400, ORGLA08G0000200, ORGLA07G0200600, EPlOGLG00000025070, EPlOGLG00000017158, ORGLA10G0047700, ORGLA10G0112000, ORGLA07G0151600, EPlOGLG00000018217, ORGLA04G0098800, ORGLA12G0076000, ORGLA06G0020000, ORGLA03G0028300, ORGLA02G0314500, ORGLA03G0082800,
ORGLA01G0358900, ORGLA02G0244500, ORGLA02G0258500, ORGLA01G0277700, ORGLA01G0283000, ORGLA04G0219800, ORGLA03G0351800, ORGLA03G0084100, EPlOGLG00000015451, ORGLA08G0007700, ORGLA01G0292400, EPlOGLG00000018838, ORGLA01G0068000, ORGLA05G0216000, ORGLA07G0154900, ORGLA07G0067700, ORGLA04G0254200, ORGLA01G0179500, ORGLA02G0009600, ORGLA02G0252600, ORGLA02G0247200, ORGLA10G0028400, ORGLA05G0088800, ORGLA01G0220300, EPlOGLG00000039815,
ORGLA05G0011900, ORGLA04G0087100, ORGLA09G0139200, ORGLA12G0158500, ORGLA06G0015800, ORGLA04G0167100, ORGLA05G0184000, ORGLA02G0232100, ORGLA03G0026400, ORGLA12G0001300, ORGLA08G0158300, ORGLA02G0213400, ORGLA03G0151000, ORGLA04G0152500, ORGLA06G0068700, ORGLA03G0159000, ORGLA03G0277800, ORGLA07G0142100, ORGLA05G0013300, ORGLA08G0059400, ORGLA09G0097200, ORGLA03G0137300, ORGLA11G0029100, ORGLA04G0110300, ORGLA06G0272700,
EPlOGLG00000013197, ORGLA07G0246000, ORGLA05G0083300, ORGLA06G0278800, ORGLA02G0188300, ORGLA02G0146600, ORGLA10G0006600, EPlOGLG00000022108, ORGLA06G0187600, ORGLA01G0023800, ORGLA10G0149900, ORGLA08G0216700, ORGLA03G0355200, EPlOGLG00000021770, ORGLA09G0028300, ORGLA10G0028200, ORGLA01G0141500, ORGLA03G0072100, ORGLA09G0173700, EPlOGLG00000015040, ORGLA07G0198900, ORGLA03G0293900, ORGLA06G0104000, ORGLA07G0149700, ORGLA12G0055100,
ORGLA07G0253200, ORGLA03G0000800, ORGLA11G0034800, ORGLA09G0064000, ORGLA02G0304900, EPlOGLG00000024166, ORGLA11G0209600, ORGLA02G0285600, ORGLA01G0398100, ORGLA05G0171500, ORGLA04G0006900, ORGLA03G0119100, ORGLA09G0121000, EPlOGLG00000024984, ORGLA08G0094600, ORGLA05G0239100, ORGLA03G0110100, EPlOGLG00000030791, ORGLA11G0058900, ORGLA01G0105500, EPlOGLG00000031850, ORGLA04G0197200, ORGLA02G0001900, ORGLA01G0245900, ORGLA02G0247500,
ORGLA05G0079200, ORGLA05G0105700, ORGLA05G0008300, ORGLA12G0197500, ORGLA04G0085200, ORGLA01G0037300, ORGLA09G0132700, ORGLA06G0083200, ORGLA05G0083900, ORGLA06G0288800, ORGLA04G0215900, ORGLA06G0180100, ORGLA02G0225800, EPlOGLG00000020039, EPlOGLG00000031551, ORGLA01G0108500, ORGLA03G0130800, ORGLA05G0068800, ORGLA05G0144600, ORGLA12G0113600, EPlOGLG00000020985, EPlOGLG00000000039, ORGLA03G0232200, ORGLA06G0137100, ORGLA06G0010200,
EPlOGLG00000033117, ORGLA03G0053100, EPlOGLG00000013637, ORGLA10G0098400, ORGLA04G0144900, ORGLA10G0112400, ORGLA11G0073400, ORGLA03G0373600, ORGLA07G0199800, EPlOGLG00000001940, ORGLA03G0319000, ORGLA07G0042200, ORGLA04G0262400, ORGLA02G0255400, ORGLA01G0115900, ORGLA02G0032700, ORGLA01G0096200, ORGLA10G0083900, EPlOGLG00000031412, ORGLA12G0117100, ORGLA07G0177900, ORGLA02G0329800, ORGLA09G0048800, ORGLA04G0205700, ORGLA02G0048400,
ORGLA02G0306100, ORGLA09G0134500, ORGLA01G0160300, ORGLA01G0212000, ORGLA01G0282600, EPlOGLG00000018941, ORGLA06G0264700, ORGLA07G0154600, ORGLA09G0017600, ORGLA05G0039600, ORGLA01G0209000, ORGLA06G0246300, ORGLA05G0035900, EPlOGLG00000026319, ORGLA05G0161300, ORGLA12G0125800, EPlOGLG00000008105, EPlOGLG00000016443, ORGLA02G0057700, ORGLA02G0044000, ORGLA03G0168100, ORGLA03G0335000, ORGLA03G0080300, EPlOGLG00000040982, ORGLA08G0234400,
ORGLA02G0313900, ORGLA05G0229700, ORGLA01G0392100, ORGLA03G0042300, ORGLA03G0131300, ORGLA08G0153800, ORGLA01G0329400, ORGLA04G0081300, ORGLA03G0122600, ORGLA04G0277600, EPlOGLG00000020503, ORGLA03G0373400, ORGLA05G0225500, ORGLA03G0120200, ORGLA02G0304700, ORGLA09G0090000, ORGLA05G0079000, ORGLA05G0112600, ORGLA03G0111900, ORGLA08G0034700, EPlOGLG00000002443, ORGLA10G0132500, ORGLA09G0091200, EPlOGLG00000019902, ORGLA03G0013000,
ORGLA08G0073000, EPlOGLG00000040943, EPlOGLG00000020496, ORGLA01G0290200, ORGLA12G0163200, ORGLA12G0114400, ORGLA06G0211300, ORGLA03G0061400, ORGLA09G0139000, ORGLA08G0024400, ORGLA03G0293400, ORGLA03G0322500, ORGLA04G0267200, ORGLA05G0153400, ORGLA02G0231900, ORGLA08G0071700, ORGLA07G0090600, ORGLA01G0089600, ORGLA02G0023800, ORGLA01G0203000, ORGLA02G0328800, ORGLA01G0194800, ORGLA11G0022400, ORGLA02G0199300, ORGLA03G0056100,
ORGLA02G0300000, EPlOGLG00000029430, ORGLA03G0046200, ORGLA04G0222400, ORGLA05G0042000, EPlOGLG00000018182, ORGLA01G0038800, EPlOGLG00000016826, ORGLA03G0025900, ORGLA07G0243200, ORGLA12G0123200, ORGLA08G0085000, ORGLA12G0128100, EPlOGLG00000039332, ORGLA12G0045300, ORGLA05G0212000, ORGLA03G0302000, ORGLA05G0196200, ORGLA04G0080100, ORGLA01G0221000, ORGLA02G0152600, ORGLA09G0027000, ORGLA04G0188000, ORGLA11G0063800, ORGLA03G0074400,
ORGLA02G0309900, ORGLA11G0004900, ORGLA08G0125600, EPlOGLG00000012441, ORGLA01G0022600, ORGLA03G0144100, EPlOGLG00000010492, ORGLA03G0351200, ORGLA06G0200700, ORGLA02G0006700, ORGLA11G0105500, ORGLA11G0032200, ORGLA12G0017700, ORGLA06G0293000, ORGLA08G0104700, ORGLA04G0253500, ORGLA08G0216000, ORGLA02G0334100, ORGLA03G0258400, EPlOGLG00000007217, ORGLA10G0107300, ORGLA02G0258400, ORGLA12G0034300, ORGLA11G0008900, ORGLA06G0075200,
ORGLA01G0233900, ORGLA03G0415000, ORGLA09G0135800, ORGLA01G0323900, ORGLA12G0034600, ORGLA04G0100100, ORGLA07G0007700, ORGLA06G0168400, ORGLA05G0164400, ORGLA08G0145800, ORGLA06G0228900, ORGLA01G0320600, ORGLA06G0060500, ORGLA05G0004700, ORGLA07G0217200, ORGLA11G0028700, ORGLA05G0032100, EPlOGLG00000005605, ORGLA04G0106000, ORGLA03G0320900, ORGLA02G0009400, ORGLA09G0003200, ORGLA10G0072700, EPlOGLG00000031350, ORGLA03G0175000,
ORGLA03G0212000, ORGLA02G0015600, ORGLA06G0152300, ORGLA02G0280800, ORGLA07G0216900, ORGLA03G0364800, ORGLA07G0156400, ORGLA10G0136700, ORGLA04G0270800, ORGLA04G0070300, ORGLA12G0098100, ORGLA08G0082400, ORGLA01G0264900, ORGLA02G0274000, EPlOGLG00000023988, EPlOGLG00000004011, ORGLA02G0335800, ORGLA08G0235200, ORGLA04G0100500, ORGLA08G0041900, ORGLA09G0136600, ORGLA01G0216800, ORGLA03G0365900, EPlOGLG00000005594, ORGLA03G0105200,
ORGLA02G0113900, ORGLA03G0105500, ORGLA03G0046500, ORGLA10G0035000, ORGLA08G0176900, ORGLA06G0132900, ORGLA01G0363600, ORGLA02G0297800, ORGLA01G0096800, EPlOGLG00000019234, ORGLA01G0154000, ORGLA10G0128800, ORGLA03G0121500, EPlOGLG00000004460, ORGLA05G0052100, ORGLA08G0229400, EPlOGLG00000018865, ORGLA03G0095200, ORGLA03G0274400, ORGLA06G0144800, ORGLA01G0182100, ORGLA04G0216700, EPlOGLG00000030677, ORGLA11G0168900, ORGLA02G0229700,
ORGLA01G0039800, EPlOGLG00000018936, ORGLA09G0131300, ORGLA07G0246500, ORGLA12G0042700, EPlOGLG00000032634, ORGLA06G0095400, ORGLA08G0026900, ORGLA01G0051100, EPlOGLG00000009442, ORGLA11G0146400, ORGLA03G0157000, ORGLA10G0005500, ORGLA08G0190600, ORGLA02G0237800, EPlOGLG00000031447, ORGLA09G0118300, ORGLA01G0233200, ORGLA03G0058300, ORGLA02G0041300, ORGLA08G0113100, ORGLA05G0228100, ORGLA03G0218600, ORGLA06G0216500, ORGLA01G0238000,
ORGLA08G0160500, ORGLA01G0046500, ORGLA10G0146500, ORGLA03G0223400, ORGLA10G0052400, ORGLA01G0001900, ORGLA07G0123200, ORGLA05G0071900, ORGLA03G0091200, ORGLA07G0171900, ORGLA01G0170200, ORGLA05G0019600, ORGLA10G0088100, ORGLA02G0336500, ORGLA01G0051700, ORGLA10G0029900, ORGLA06G0079100, ORGLA01G0041600, ORGLA03G0055100, ORGLA11G0210800, ORGLA03G0102400, EPlOGLG00000002272, EPlOGLG00000025215, ORGLA07G0033000, ORGLA01G0372400,
EPlOGLG00000036978, ORGLA01G0203500, ORGLA06G0045900, ORGLA08G0223600, ORGLA01G0249000, ORGLA01G0354700, ORGLA03G0041200, ORGLA03G0114700, ORGLA02G0189000, ORGLA06G0199500, ORGLA05G0108200, ORGLA02G0287200, ORGLA08G0179800, ORGLA01G0194900, EPlOGLG00000020074, ORGLA10G0127500, ORGLA03G0174600, ORGLA09G0129300, ORGLA04G0259200, ORGLA01G0220100, ORGLA10G0128300, EPlOGLG00000030770, ORGLA04G0105900, ORGLA01G0347200, ORGLA10G0141400,
ORGLA01G0365900, ORGLA03G0218100, ORGLA05G0059900, ORGLA03G0134500, ORGLA07G0195300, EPlOGLG00000028148, EPlOGLG00000028856, ORGLA03G0332100, EPlOGLG00000024277, ORGLA03G0308400, ORGLA08G0167900, ORGLA11G0095700, ORGLA06G0052000, ORGLA03G0006000, ORGLA07G0207700, EPlOGLG00000004143, EPlOGLG00000000112, ORGLA01G0282700, EPlOGLG00000028736, ORGLA09G0145600, ORGLA08G0184100, ORGLA05G0123500, EPlOGLG00000006988, ORGLA01G0174200, ORGLA03G0337300,
EPlOGLG00000040389, ORGLA06G0177900, ORGLA02G0228600, ORGLA08G0183000, ORGLA08G0012200, ORGLA03G0268300, ORGLA06G0073500, ORGLA07G0053800, ORGLA12G0174800, EPlOGLG00000026305, ORGLA11G0044700, ORGLA01G0069600, ORGLA01G0251500, ORGLA06G0123100, ORGLA08G0040900, ORGLA07G0032200, ORGLA12G0157400, EPlOGLG00000010877, ORGLA01G0044600, ORGLA09G0016600, ORGLA07G0019900, ORGLA02G0018500, ORGLA05G0037000, ORGLA06G0042000, EPlOGLG00000022625,
ORGLA02G0012200, ORGLA01G0009000, ORGLA05G0073500, ORGLA03G0181300, EPlOGLG00000018976, ORGLA02G0178600, ORGLA06G0025300, ORGLA01G0336300, ORGLA02G0269800, ORGLA08G0072700, EPlOGLG00000040656, ORGLA05G0116000, ORGLA01G0126400, ORGLA06G0016300, ORGLA07G0040400, ORGLA04G0123800, ORGLA01G0070500, ORGLA03G0258300, ORGLA12G0054000, EPlOGLG00000024847, ORGLA08G0190400, ORGLA10G0141000, ORGLA04G0040200, EPlOGLG00000016703, ORGLA03G0044600,
ORGLA09G0025000, ORGLA03G0313000, EPlOGLG00000025435, ORGLA02G0093200, EPlOGLG00000032917, ORGLA03G0162300, ORGLA09G0115100, EPlOGLG00000012935, ORGLA06G0017100, EPlOGLG00000013972, EPlOGLG00000015168, ORGLA06G0049200, ORGLA03G0183400, ORGLA06G0070500, ORGLA11G0021900, ORGLA07G0059700, EPlOGLG00000031704, ORGLA01G0072800, ORGLA06G0225200, ORGLA01G0402900, ORGLA09G0096400, ORGLA11G0030500, ORGLA10G0090300, ORGLA01G0315600, ORGLA03G0334100,
EPlOGLG00000019965, ORGLA06G0065400, EPlOGLG00000026681, ORGLA04G0246100, ORGLA02G0083000, ORGLA12G0196700, ORGLA09G0148400, ORGLA07G0008500, ORGLA04G0203600, EPlOGLG00000022977, ORGLA12G0150500, ORGLA07G0203800, ORGLA01G0333200, ORGLA03G0159200, ORGLA04G0249100, EPlOGLG00000001784, ORGLA05G0023900, ORGLA09G0130100, ORGLA03G0103600, ORGLA03G0023100, ORGLA02G0298200, ORGLA05G0145800, ORGLA11G0134800, ORGLA03G0142900, ORGLA05G0113700,
ORGLA05G0094400, ORGLA01G0060900, ORGLA07G0243400, ORGLA05G0083700, ORGLA11G0056000, ORGLA09G0053200, ORGLA10G0139300, ORGLA01G0278000, ORGLA02G0255600, ORGLA04G0140400, EPlOGLG00000025256, ORGLA04G0069000, ORGLA10G0082800, ORGLA11G0128600, ORGLA07G0031700, ORGLA09G0159900, ORGLA09G0137000, EPlOGLG00000037501, ORGLA07G0162400, ORGLA06G0023400, EPlOGLG00000032798, ORGLA12G0047600, ORGLA01G0310800, ORGLA11G0124900, ORGLA03G0173000,
ORGLA07G0001200, ORGLA11G0221200, ORGLA02G0175000, ORGLA02G0075300, ORGLA04G0164000, ORGLA03G0207600, ORGLA01G0231800, ORGLA08G0084700, ORGLA01G0288400, ORGLA11G0023900, ORGLA05G0229900, ORGLA11G0151200, ORGLA03G0049200, ORGLA03G0131900, ORGLA04G0278800, ORGLA03G0338100, ORGLA01G0153700, ORGLA08G0134900, ORGLA08G0220300, ORGLA02G0305400, ORGLA07G0026400, ORGLA09G0170900, ORGLA05G0203800, ORGLA04G0234400, ORGLA07G0196200,
ORGLA07G0216400, ORGLA01G0405600, ORGLA03G0125200, ORGLA10G0072900, ORGLA02G0074400, ORGLA07G0250000, ORGLA04G0164500, ORGLA10G0088000, EPlOGLG00000023999, ORGLA06G0048500, ORGLA03G0370000, ORGLA06G0056200, ORGLA08G0113600, ORGLA03G0186800, ORGLA05G0133400, EPlOGLG00000008416, EPlOGLG00000029293, ORGLA05G0159100, ORGLA06G0050300, ORGLA08G0227000, EPlOGLG00000026198, ORGLA09G0109200, ORGLA05G0112300, ORGLA01G0254700, ORGLA02G0074500,
ORGLA05G0125400, EPlOGLG00000025374, ORGLA03G0256600, EPlOGLG00000026972, EPlOGLG00000026961, ORGLA02G0283600, EPlOGLG00000016565, EPlOGLG00000024253, EPlOGLG00000037894, ORGLA05G0154700, ORGLA03G0289600, ORGLA09G0001400, EPlOGLG00000028647, ORGLA06G0056900, ORGLA10G0138900, ORGLA03G0272100, ORGLA03G0138900, ORGLA06G0170100, ORGLA03G0317300, ORGLA02G0137600, ORGLA05G0045600, ORGLA04G0090100, ORGLA03G0199700, ORGLA04G0261600, ORGLA03G0315800,
EPlOGLG00000023477, ORGLA03G0122200, ORGLA04G0172500, ORGLA08G0161800, ORGLA01G0018700, EPlOGLG00000039752, ORGLA02G0291900, EPlOGLG00000001993, ORGLA02G0113200, ORGLA01G0179100, ORGLA12G0170700, ORGLA01G0140000, ORGLA11G0052200, ORGLA03G0047800, EPlOGLG00000024681, EPlOGLG00000020638, EPlOGLG00000021899, ORGLA02G0070700, ORGLA09G0076300, ORGLA03G0372800, ORGLA02G0305800, ORGLA01G0120500, ORGLA08G0120400, ORGLA05G0050600, ORGLA01G0249600,
ORGLA12G0096300, ORGLA06G0278000, ORGLA06G0087700, ORGLA02G0088000, ORGLA05G0001500, ORGLA06G0017400, ORGLA02G0200500, ORGLA04G0075500, ORGLA03G0066700, ORGLA01G0231700, ORGLA04G0115300, ORGLA02G0212200, ORGLA06G0184500, ORGLA02G0198000, ORGLA02G0243300, ORGLA06G0197100, ORGLA08G0031600, ORGLA03G0099500, ORGLA08G0170600, ORGLA08G0137300, ORGLA05G0093300, ORGLA11G0169300, ORGLA02G0069500, ORGLA08G0022000, ORGLA09G0153500,
ORGLA06G0140700, ORGLA03G0006600, ORGLA02G0041000, ORGLA03G0141400, ORGLA08G0144600, ORGLA11G0035100, ORGLA03G0117200, ORGLA12G0153000, EPlOGLG00000011331, ORGLA01G0296500, ORGLA04G0259900, ORGLA01G0312200, ORGLA02G0299000, ORGLA02G0286800, EPlOGLG00000010920, ORGLA10G0030000, EPlOGLG00000016527, ORGLA04G0243900, ORGLA03G0406100, ORGLA02G0317600, ORGLA06G0292100, ORGLA05G0039000, ORGLA05G0163600, ORGLA11G0184900, ORGLA02G0175100,
ORGLA12G0096900, ORGLA03G0047300, ORGLA04G0221900, ORGLA04G0192800, ORGLA03G0335400, ORGLA02G0137900, EPlOGLG00000014512, ORGLA01G0214800, ORGLA03G0075000, ORGLA12G0123100, EPlOGLG00000005324, ORGLA08G0118800, EPlOGLG00000019918, ORGLA08G0187100, ORGLA07G0122500, ORGLA03G0078400, ORGLA03G0169400, ORGLA12G0114300, ORGLA01G0046100, EPlOGLG00000015069, ORGLA02G0222500, ORGLA01G0162600, EPlOGLG00000020127, ORGLA03G0264800, EPlOGLG00000001939,
ORGLA01G0065700, ORGLA03G0016600, EPlOGLG00000010735, ORGLA03G0108700, ORGLA04G0177400, ORGLA07G0067500, ORGLA03G0141300, ORGLA02G0218300, EPlOGLG00000019976, ORGLA04G0123900, ORGLA06G0081100, EPlOGLG00000014954, ORGLA12G0146600, ORGLA04G0211500, ORGLA03G0049300, ORGLA02G0323300, ORGLA03G0335500, ORGLA06G0020400, ORGLA02G0212300, ORGLA03G0339100, ORGLA04G0201200, ORGLA12G0040400, EPlOGLG00000030456, ORGLA01G0234300, ORGLA05G0048500,
ORGLA03G0104800, ORGLA06G0220000, ORGLA03G0091700, ORGLA03G0071900, ORGLA03G0070900, ORGLA02G0014200, ORGLA11G0136300, ORGLA03G0072700, ORGLA01G0282400, ORGLA04G0215300, EPlOGLG00000016191, EPlOGLG00000030686, ORGLA06G0192400, ORGLA11G0100100, ORGLA11G0128700, EPlOGLG00000032450, ORGLA01G0096100, ORGLA06G0152400, ORGLA06G0072600, ORGLA02G0072200, ORGLA04G0265100, ORGLA09G0157700, ORGLA03G0020400, ORGLA01G0117000, ORGLA03G0342900,
ORGLA06G0240800, EPlOGLG00000001558, ORGLA01G0188100, EPlOGLG00000040685, ORGLA01G0343100, ORGLA01G0222900, ORGLA02G0024400, ORGLA01G0385200, ORGLA09G0169600, ORGLA04G0176400, ORGLA07G0105800, ORGLA05G0208700, EPlOGLG00000034996, ORGLA12G0156900, ORGLA02G0302800, ORGLA04G0254900, ORGLA03G0152400, ORGLA08G0088000, ORGLA03G0067100, EPlOGLG00000038790, ORGLA02G0101100, ORGLA07G0040200, ORGLA03G0335700, ORGLA10G0082200, ORGLA07G0071000,
ORGLA08G0064700, ORGLA01G0348300, ORGLA05G0048300, ORGLA05G0114100, ORGLA09G0019000, ORGLA03G0382200, ORGLA03G0092300, ORGLA07G0126700, ORGLA02G0255700, ORGLA02G0240700, ORGLA03G0104500, ORGLA02G0051300, ORGLA01G0155500, ORGLA07G0201600, ORGLA05G0016800, EPlOGLG00000016841, ORGLA03G0009000, ORGLA04G0131700, ORGLA06G0156400, ORGLA12G0126000, ORGLA05G0190900, ORGLA07G0209600, ORGLA02G0222900, ORGLA03G0329200, ORGLA02G0298100,
ORGLA06G0096800, ORGLA10G0027400, ORGLA02G0333000, ORGLA08G0175800, ORGLA02G0065800, EPlOGLG00000021331, ORGLA02G0252900, ORGLA02G0041400, ORGLA03G0096600, ORGLA07G0112600, EPlOGLG00000035814, ORGLA03G0136400, ORGLA02G0214300, ORGLA05G0245100, ORGLA04G0158900, EPlOGLG00000017613, ORGLA07G0193700, ORGLA01G0329200, ORGLA01G0065500, ORGLA03G0010400, ORGLA11G0001600, ORGLA01G0074600, ORGLA08G0183800, ORGLA03G0348300, ORGLA05G0049200,
EPlOGLG00000010097, ORGLA08G0144300, ORGLA07G0176000, ORGLA03G0177300, ORGLA01G0279800, EPlOGLG00000030685, ORGLA01G0322700, ORGLA05G0067400, EPlOGLG00000033393, ORGLA03G0175600, ORGLA07G0062500, ORGLA03G0155200, ORGLA02G0274900, EPlOGLG00000020019, ORGLA05G0216700, ORGLA02G0232500, ORGLA05G0230500, ORGLA03G0116100, ORGLA04G0220000, ORGLA06G0090000, ORGLA07G0173700, ORGLA02G0251900, ORGLA03G0362900, ORGLA03G0346000, ORGLA02G0136300,
EPlOGLG00000019131, ORGLA01G0293500, ORGLA04G0187500, ORGLA03G0113200, ORGLA09G0106200, EPlOGLG00000018848, ORGLA08G0057000, ORGLA06G0087600, ORGLA11G0162300, ORGLA06G0155900, ORGLA06G0207500, ORGLA03G0308100, ORGLA08G0063300, ORGLA02G0263900, ORGLA01G0210600, ORGLA09G0100200, EPlOGLG00000040976, ORGLA01G0374500, ORGLA04G0197600, ORGLA06G0049700, ORGLA01G0262600, ORGLA06G0093800, ORGLA03G0050500, EPlOGLG00000038417, ORGLA03G0072000,
EPlOGLG00000004797, ORGLA01G0227100, ORGLA11G0034700, EPlOGLG00000020100, ORGLA08G0153700, ORGLA12G0015200, EPlOGLG00000014637, ORGLA10G0011900, ORGLA08G0112000, EPlOGLG00000036705, ORGLA09G0136100, ORGLA08G0040200, ORGLA01G0223200, ORGLA07G0144400, PFP-ALPHA, ORGLA03G0317000, ORGLA01G0361700, ORGLA01G0361000, ORGLA03G0314400, ORGLA03G0230200, ORGLA04G0246600, ORGLA09G0021300, ORGLA07G0075700, ORGLA08G0232300, ORGLA08G0154100,
ORGLA03G0319400, ORGLA01G0219300, ORGLA08G0157300, ORGLA03G0324800, ORGLA12G0196400, ORGLA04G0201300, ORGLA01G0191400, ORGLA01G0000900, ORGLA12G0000800, ORGLA03G0004500, ORGLA06G0089100, ORGLA03G0320600, EPlOGLG00000035315, ORGLA01G0045800, EPlOGLG00000023123, ORGLA02G0207600, ORGLA03G0360000, ORGLA05G0134500, EPlOGLG00000028650, ORGLA01G0266600, ORGLA02G0011700, ORGLA01G0120200, ORGLA02G0188900, ORGLA11G0212200, EPlOGLG00000016756,
ORGLA01G0237900, ORGLA02G0194000, ORGLA01G0112700, EPlOGLG00000001858, ORGLA05G0166500, ORGLA02G0061400, ORGLA07G0217300, ORGLA01G0056400, ORGLA03G0339000, EPlOGLG00000006532, ORGLA12G0141800, ORGLA02G0200100, ORGLA03G0061300, EPlOGLG00000013480, ORGLA01G0081200, ORGLA07G0016300, ORGLA04G0155400, ORGLA03G0288500, ORGLA09G0022500, ORGLA03G0410900, ORGLA09G0034000, ORGLA06G0231700, ORGLA03G0031400, ORGLA12G0120300, ORGLA01G0072900,
ORGLA03G0280000, ORGLA04G0102300, ORGLA12G0190900, ORGLA08G0234800, ORGLA03G0349200, ORGLA03G0292500, ORGLA11G0128900, ORGLA07G0229500, ORGLA03G0386200, ORGLA09G0041300, ORGLA06G0062300, ORGLA03G0229500, EPlOGLG00000032518, ORGLA01G0040200, ORGLA09G0068400, EPlOGLG00000005643, ORGLA12G0012000, ORGLA03G0017500, ORGLA07G0030800, ORGLA02G0145500, ORGLA12G0157900, ORGLA05G0130100, ORGLA08G0101700, ORGLA01G0176400, ORGLA05G0017600,
ORGLA02G0257600, ORGLA12G0065600, ORGLA09G0003500, ORGLA01G0311600, ORGLA06G0038400, ORGLA11G0006400, ORGLA03G0024700, ORGLA06G0201500, ORGLA02G0198700, ORGLA09G0128800, ORGLA03G0230300, ORGLA06G0167400, ORGLA06G0047000, ORGLA04G0261500, ORGLA01G0219100, ORGLA08G0149300, ORGLA04G0124900, EPlOGLG00000000087, ORGLA03G0132700, EPlOGLG00000031408, ORGLA04G0077700, ORGLA06G0136800, EPlOGLG00000019412, EPlOGLG00000026821, EPlOGLG00000008247,
ORGLA06G0235400, ORGLA03G0325100, ORGLA11G0046100, ORGLA03G0351700, ORGLA07G0136100, ORGLA05G0096400, ORGLA11G0062400, ORGLA07G0063000, ORGLA06G0042200, ORGLA03G0197200, EPlOGLG00000028341, ORGLA04G0177500, EPlOGLG00000022502, ORGLA01G0078900, ORGLA04G0247300, ORGLA10G0108100, ORGLA01G0271700, ORGLA09G0015600, ORGLA03G0408000, ORGLA03G0197100, ORGLA06G0273100, ORGLA03G0313100, EPlOGLG00000040975, ORGLA03G0111100, ORGLA01G0353500,
ORGLA07G0251100, ORGLA08G0178800, ORGLA12G0120100, ORGLA03G0327600, EPlOGLG00000020481, ORGLA06G0145300, ORGLA03G0371800, ORGLA03G0134000, ORGLA08G0218400, ORGLA11G0068900, ORGLA06G0174400, ORGLA09G0142300, ORGLA06G0050700, EPlOGLG00000020861, ORGLA06G0195300, EPlOGLG00000012650, ORGLA08G0032300, ORGLA02G0321300, ORGLA06G0034400, EPlOGLG00000001631, ORGLA02G0302400, ORGLA11G0041600, ORGLA02G0054400, ORGLA07G0251000, ORGLA08G0006700,
ORGLA05G0009200, ORGLA02G0041500, ORGLA02G0224600, EPlOGLG00000001945, ORGLA12G0039100, ORGLA01G0328700, ORGLA01G0369000, EPlOGLG00000035826, ORGLA06G0016200, ORGLA10G0150700, ORGLA09G0157500, ORGLA03G0112800, ORGLA01G0308700, EPlOGLG00000001785, ORGLA01G0069500, ORGLA08G0003100, ORGLA04G0121200, ORGLA03G0056400, ORGLA05G0178700, ORGLA06G0067300, ORGLA09G0024800, ORGLA03G0004600, ORGLA03G0212800, ORGLA01G0380000, ORGLA06G0131100,
EPlOGLG00000041031, ORGLA04G0137700, ORGLA03G0127000, ORGLA03G0329100, ORGLA04G0015300, ORGLA06G0074900, ORGLA07G0001800, ORGLA01G0342200, ORGLA12G0137500, EPlOGLG00000012315, ORGLA07G0168000, ORGLA05G0225900, ORGLA04G0162500, ORGLA05G0017700, ORGLA02G0177100, ORGLA08G0177200, ORGLA03G0393600, ORGLA01G0055200, ORGLA11G0152300, ORGLA04G0138800, EPlOGLG00000029580, ORGLA08G0190500, ORGLA09G0080200, EPlOGLG00000009479, ORGLA05G0059200,
ORGLA06G0182200, EPlOGLG00000041022, EPlOGLG00000038649, ORGLA09G0130300, ORGLA08G0140700, ORGLA09G0058400, ORGLA03G0367200, EPlOGLG00000013187, ORGLA03G0227800, ORGLA04G0245100, ORGLA03G0113900, ORGLA01G0265000, ORGLA02G0306200, ORGLA02G0122800, ORGLA01G0270300, ORGLA08G0219900, ORGLA04G0133500, ORGLA10G0115700, ORGLA05G0069800, EPlOGLG00000002558, ORGLA03G0226000, ORGLA02G0196000, ORGLA01G0018400, EPlOGLG00000024609, ORGLA06G0000100,
EPlOGLG00000002103, ORGLA07G0181900, ORGLA02G0235200, ORGLA11G0134600, ORGLA10G0136300, ORGLA06G0166400, ORGLA10G0122000, ORGLA08G0024300, EPlOGLG00000001795, EPlOGLG00000009605, EPlOGLG00000013792, ORGLA09G0115800, ORGLA08G0000400, EPlOGLG00000001824, EPlOGLG00000018814, ORGLA01G0012600, ORGLA02G0269100, ORGLA04G0257700, EPlOGLG00000015686, ORGLA02G0347900, ORGLA09G0142100, ORGLA12G0044500, ORGLA08G0162000, ORGLA08G0023800, ORGLA07G0240500,
ORGLA11G0070300, ORGLA02G0293100, ORGLA03G0062600, ORGLA10G0127400, ORGLA02G0167800, ORGLA10G0125700, EPlOGLG00000029193, ORGLA01G0017600, ORGLA01G0169400, ORGLA12G0017300, ORGLA10G0139000, ORGLA02G0328300, ORGLA08G0132000, ORGLA07G0070500, ORGLA12G0126300, ORGLA06G0220700, ORGLA07G0015100, ORGLA05G0020300, ORGLA03G0117700, ORGLA01G0339000, ORGLA03G0025100, ORGLA01G0253000, ORGLA01G0320100, ORGLA07G0137300, ORGLA01G0283800,
ORGLA06G0088200, ORGLA05G0216800, ORGLA03G0145200, ORGLA08G0059800, ORGLA02G0114200, EPlOGLG00000028607, ORGLA06G0109500, ORGLA04G0007200, ORGLA03G0249800, ORGLA05G0159400, ORGLA03G0035100, ORGLA02G0258300, ORGLA10G0107100, ORGLA10G0100500, EPlOGLG00000023647, ORGLA10G0144500, ORGLA11G0028400, ORGLA01G0377200, ORGLA08G0094000, ORGLA06G0122400, ORGLA06G0001500, ORGLA02G0027300, ORGLA04G0179200, ORGLA09G0087900, ORGLA07G0050600,
ORGLA01G0168500, ORGLA10G0102700, ORGLA02G0191700, ORGLA03G0234200, ORGLA04G0234700, ORGLA02G0285200, ORGLA02G0301900, ORGLA04G0121700, ORGLA03G0310600, ORGLA03G0188200, ORGLA01G0194300, ORGLA07G0143900, ORGLA03G0381600, ORGLA07G0043100, ORGLA04G0186000, ORGLA06G0019400, ORGLA02G0173200, ORGLA03G0012200, EPlOGLG00000004877, ORGLA04G0220100, EPlOGLG00000036429, EPlOGLG00000026325, ORGLA03G0009600, ORGLA04G0087200, ORGLA06G0065300,
ORGLA06G0210500, ORGLA06G0255200, ORGLA03G0405900, EPlOGLG00000024395, ORGLA02G0056100, ORGLA01G0259000, ORGLA02G0294300, ORGLA06G0068500, ORGLA05G0210200, ORGLA03G0113100, ORGLA08G0098600, ORGLA12G0206700, EPlOGLG00000021378, ORGLA05G0187900, ORGLA01G0207600, ORGLA12G0138600, ORGLA08G0013300, ORGLA05G0166700, ORGLA03G0041400, ORGLA03G0226300, ORGLA05G0146600, EPlOGLG00000007459, ORGLA08G0097600, ORGLA11G0178000, ORGLA07G0245900,
ORGLA07G0189100, EPlOGLG00000025741, ORGLA05G0167300, ORGLA04G0249900, ORGLA09G0164000, ORGLA02G0287100, ORGLA04G0107900, ORGLA06G0136100, ORGLA02G0029100, EPlOGLG00000024955, ORGLA05G0120600, ORGLA06G0097800, ORGLA02G0179500, ORGLA06G0168100, ORGLA07G0265200, ORGLA01G0119500, ORGLA08G0005400, EPlOGLG00000002584, ORGLA01G0259600, ORGLA02G0272300, ORGLA03G0110700, ORGLA04G0121000, ORGLA02G0176500, ORGLA03G0407400, ORGLA06G0085300,
ORGLA03G0010800, ORGLA03G0340600, ORGLA05G0043500, ORGLA03G0306800, ORGLA06G0118200, ORGLA12G0035600, ORGLA03G0085700, ORGLA02G0321600, ORGLA05G0021400, ORGLA01G0411900, ORGLA04G0218300, ORGLA05G0185600, ORGLA06G0069700, EPlOGLG00000029816, EPlOGLG00000036708, ORGLA06G0200600, ORGLA06G0064900, ORGLA03G0410000, ORGLA01G0259300, ORGLA05G0161800, ORGLA09G0033300, ORGLA03G0047400, ORGLA09G0158000, ORGLA02G0275000, EPlOGLG00000018325,
ORGLA03G0234600, EPlOGLG00000029517, ORGLA11G0148000, ORGLA06G0158500, EPlOGLG00000003093, ORGLA03G0095600, ORGLA06G0117500, ORGLA07G0202600, ORGLA03G0308600, ORGLA12G0054800, ORGLA01G0225700, ORGLA03G0116200, EPlOGLG00000001803, ORGLA07G0074800, ORGLA03G0062700, ORGLA03G0349800, ORGLA01G0249100, ORGLA05G0008700, ORGLA02G0268100, ORGLA06G0177100, ORGLA03G0298500, ORGLA06G0091500, ORGLA06G0189000, ORGLA03G0363400, ORGLA08G0181700

Regulon: ORGLA05G0109500 targets
